alpha-Linolenic acid metabolism - Glutamicibacter ectropisis
KEGG pathway gey00592
Organism: Glutamicibacter ectropisis (Prokaryotes > Bacteria > Actinomycetota > Glutamicibacter)
Genes are placed on KEGG's reference pathway by orthology. The organism may not use every step.
Only part of this genome's gene assignments is listed here.
Class: Metabolism > Lipid metabolism

Reactions:
* 3-Oxo-OPC8-CoA => OPC6-CoA. OPC6-CoA + Acetyl-CoA <=> CoA + 3-Oxo-OPC8-CoA (R07891, EC 2.3.1.16). Catalysed by acetyl-CoA acyltransferase: QMQ05_09810, QMQ05_10865.
* 3-Oxo-OPC6-CoA => OPC4-CoA. OPC4-CoA + Acetyl-CoA <=> CoA + 3-Oxo-OPC6-CoA (R07895, EC 2.3.1.16). Catalysed by acetyl-CoA acyltransferase: QMQ05_09810, QMQ05_10865.
* 3-Oxo-OPC4-CoA => (+)-7-Isojasmonic acid CoA. (+)-7-Isojasmonic acid CoA + Acetyl-CoA <=> CoA + 3-Oxo-OPC4-CoA (R07899, EC 2.3.1.16). Catalysed by acetyl-CoA acyltransferase: QMQ05_09810, QMQ05_10865.
